1,4-dihydroxy-2-naphthoate biosynthesis in Orlajensenia flava

Class: Quinol/quinone metabolism. Proteins placed by automatic annotation (unreviewed entries).

Sub-pathway: 1,4-dihydroxy-2-naphthoate from chorismate
Step 2 of 7: 2-succinyl-5-enolpyruvyl-6-hydroxy-3-cyclohexene-1-carboxylic-acid synthase (EC 2.2.1.9). Genes: menD (E6C70_16250, A0A4V3WSR5)
  isochorismate + 2-oxoglutarate + H(+) = 5-enolpyruvoyl-6-hydroxy-2-succinyl-cyclohex-3-ene-1-carboxylate + CO2 [RHEA:25593]
Step 4 of 7: o-succinylbenzoate synthase (EC 4.2.1.113). Genes: menC (E6C70_16280, A0A4S4FG49)
  (1R,6R)-6-hydroxy-2-succinyl-cyclohexa-2,4-diene-1-carboxylate = 2-succinylbenzoate + H2O [RHEA:10196]
Step 6 of 7: 1,4-dihydroxy-2-naphthoyl-CoA synthase (EC 4.1.3.36). Genes: menB (E6C70_16275, A0A4S4FHB3)
  2-succinylbenzoyl-CoA + H(+) = 1,4-dihydroxy-2-naphthoyl-CoA + H2O [RHEA:26562]

Not placed at a step:
Other members. Genes: menC (E6C70_10670, A0A4S4FVK3)
